# Steroid biosynthesis - Laccaria bicolor
KEGG pathway lbc00100
Organism: Laccaria bicolor (Eukaryotes > Fungi > Basidiomycetes > Agaricomycetes)
Genes are placed on KEGG's reference pathway by orthology. The organism may not use every step.
Class: Metabolism > Lipid metabolism

Ergocalciferol biosynthesis, FPP => ergosterol/ergocalciferol (module M00102, partly present)
1. trans,trans-Farnesyl diphosphate => Presqualene diphosphate. Reaction R00702. No gene is listed for this step.
2. Presqualene diphosphate => Squalene. Reaction R02872. No gene is listed for this step.
3. Squalene => (S)-2,3-Epoxysqualene. Squalene + Oxygen + [Reduced NADPH---hemoprotein reductase] <=> (S)-2,3-Epoxysqualene + [Oxidized NADPH---hemoprotein reductase] + H2O (R02874, EC 1.14.14.17). Catalysed by squalene monooxygenase: LACBIDRAFT_190855.
4. (S)-2,3-Epoxysqualene <=> Lanosterol (R03199, EC 5.4.99.7). Catalysed by lanosterol synthase: LACBIDRAFT_185468.
5. Lanosterol => 4,4-Dimethyl-5alpha-cholesta-8,14,24-trien-3beta-ol. Lanosterol + 3 [Reduced NADPH---hemoprotein reductase] + 3 Oxygen <=> 4,4-Dimethyl-5alpha-cholesta-8,14,24-trien-3beta-ol + Formate + 3 [Oxidized NADPH---hemoprotein reductase] + 4 H2O (R05640, EC 1.14.14.154). Catalysed by sterol 14alpha-demethylase: LACBIDRAFT_234769.
6. 4,4-Dimethyl-5alpha-cholesta-8,14,24-trien-3beta-ol => 14-Demethyllanosterol. 14-Demethyllanosterol + NADP+ <=> 4,4-Dimethyl-5alpha-cholesta-8,14,24-trien-3beta-ol + NADPH + H+ (R05639, EC 1.3.1.70). Catalysed by Delta14-sterol reductase: LACBIDRAFT_295646.
7. 14-Demethyllanosterol => 4alpha-Methylzymosterol-4-carboxylate. 14-Demethyllanosterol + 6 Ferrocytochrome b5 + 3 Oxygen + 6 H+ <=> 4alpha-Methylzymosterol-4-carboxylate + 6 Ferricytochrome b5 + 4 H2O (R07509, EC 1.14.18.9). Catalysed by methylsterol monooxygenase: ERG25p-2 (LACBIDRAFT_182669).
8. 4alpha-Methylzymosterol-4-carboxylate => 3-Keto-4-methylzymosterol. 4alpha-Methylzymosterol-4-carboxylate + NADP+ <=> 3-Keto-4-methylzymosterol + NADPH + H+ + CO2 (R07494, EC 1.1.1.170). Catalysed by sterol-4alpha-carboxylate 3-dehydrogenase (decarboxylating): LACBIDRAFT_188460.
9. 3-Keto-4-methylzymosterol => 4alpha-Methylzymosterol. 3-Keto-4-methylzymosterol + NADPH + H+ <=> 4alpha-Methylzymosterol + NADP+ (R07495, EC 1.1.1.270). Catalysed by 3-keto steroid reductase: LACBIDRAFT_303734.
10. 4alpha-Methylzymosterol => 4alpha-Carboxy-5alpha-cholesta-8,24-dien-3beta-ol. 4alpha-Methylzymosterol + 6 Ferrocytochrome b5 + 3 Oxygen + 6 H+ <=> 4alpha-Carboxy-5alpha-cholesta-8,24-dien-3beta-ol + 6 Ferricytochrome b5 + 4 H2O (R12403, EC 1.14.18.9). Catalysed by methylsterol monooxygenase: ERG25p-2.
11. 4alpha-Carboxy-5alpha-cholesta-8,24-dien-3beta-ol => Zymosterone. 4alpha-Carboxy-5alpha-cholesta-8,24-dien-3beta-ol + NADP+ <=> Zymosterone + NADPH + H+ + CO2 (R12404, EC 1.1.1.170). Catalysed by sterol-4alpha-carboxylate 3-dehydrogenase (decarboxylating): LACBIDRAFT_188460.
12. Zymosterone => Zymosterol. Zymosterone + NADPH + H+ <=> Zymosterol + NADP+ (R12405, EC 1.1.1.270). Catalysed by 3-keto steroid reductase: LACBIDRAFT_303734.
13. Zymosterol => Fecosterol. S-Adenosyl-L-methionine + Zymosterol <=> S-Adenosyl-L-homocysteine + Fecosterol (R04427, EC 2.1.1.41). Catalysed by sterol 24-C-methyltransferase: erg6 (LACBIDRAFT_184995).
14. Fecosterol <=> Episterol (R07497). Catalysed by C-8 sterol isomerase: LACBIDRAFT_294931.
15. Episterol => 5-Dehydroepisterol. Episterol + 2 Ferrocytochrome b5 + Oxygen + 2 H+ <=> 5-Dehydroepisterol + 2 Ferricytochrome b5 + 2 H2O (R07491, EC 1.14.19.20). Catalysed by Delta7-sterol 5-desaturase: ERG3 (LACBIDRAFT_190564).
16. 5-Dehydroepisterol => Ergosta-5,7,22,24(28)-tetraen-3beta-ol. 5-Dehydroepisterol + NADPH + H+ + Oxygen <=> Ergosta-5,7,22,24(28)-tetraen-3beta-ol + NADP+ + 2 H2O (R07506, EC 1.14.19.41). Catalysed by sterol 22-desaturase: ERG5 (LACBIDRAFT_187166).
17. Ergosta-5,7,22,24(28)-tetraen-3beta-ol => Ergosterol. Ergosterol + NADP+ <=> Ergosta-5,7,22,24(28)-tetraen-3beta-ol + NADPH + H+ (R05641, EC 1.3.1.71). Catalysed by Delta24(24(1))-sterol reductase: LACBIDRAFT_171141.
18. Ergosterol => Vitamin D2. Ergosterol + hn <=> Vitamin D2 (R03677). Non-enzymatic.

Further reactions
  Cycloartenol => 24-Methylidenecycloartanol. Cycloartenol + S-Adenosyl-L-methionine <=> 24-Methylidenecycloartanol + S-Adenosyl-L-homocysteine (R07481, EC 2.1.1.41). Catalysed by sterol 24-C-methyltransferase: erg6.
  Obtusifoliol => 4alpha-Methyl-5alpha-ergosta-8,14,24(28)-trien-3beta-ol. Obtusifoliol + 3 [Reduced NADPH---hemoprotein reductase] + 3 Oxygen <=> 4alpha-Methyl-5alpha-ergosta-8,14,24(28)-trien-3beta-ol + Formate + 3 [Oxidized NADPH---hemoprotein reductase] + 4 H2O (R05731, EC 1.14.14.154). Catalysed by sterol 14alpha-demethylase: LACBIDRAFT_234769.
  4alpha-Methyl-5alpha-ergosta-8,14,24(28)-trien-3beta-ol => 4alpha-Methylfecosterol. 4alpha-Methyl-5alpha-ergosta-8,14,24(28)-trien-3beta-ol + NADPH + H+ <=> 4alpha-Methylfecosterol + NADP+ (R07483, EC 1.3.1.70). Catalysed by Delta14-sterol reductase: LACBIDRAFT_295646.
  Delta7-Avenasterol => 5-Dehydroavenasterol. Delta7-Avenasterol + 2 Ferrocytochrome b5 + Oxygen + 2 H+ <=> 5-Dehydroavenasterol + 2 Ferricytochrome b5 + 2 H2O (R07486, EC 1.14.19.20). Catalysed by Delta7-sterol 5-desaturase: ERG3.
  Lathosterol => 7-Dehydrocholesterol. Lathosterol + 2 Ferrocytochrome b5 + Oxygen + 2 H+ <=> 7-Dehydrocholesterol + 2 Ferricytochrome b5 + 2 H2O (R07215, EC 1.14.19.20). Catalysed by Delta7-sterol 5-desaturase: ERG3.
  Episterol => 5,7,24(28)-Ergostatrienol. Episterol + 2 Ferrocytochrome b5 + Oxygen + 2 H+ <=> 5,7,24(28)-Ergostatrienol + 2 Ferricytochrome b5 + 2 H2O (R07505). Catalysed by Delta7-sterol 5-desaturase: ERG3.
  Lanosterol => 4,4-Dimethyl-5alpha-cholesta-8,14,24-trien-3beta-ol. Lanosterol + 6 Reduced ferredoxin + 6 H+ + 3 Oxygen <=> 4,4-Dimethyl-5alpha-cholesta-8,14,24-trien-3beta-ol + Formate + 6 Oxidized ferredoxin + 4 H2O (R12323, EC 1.14.15.36). Catalysed by sterol 14alpha-demethylase: LACBIDRAFT_234769.
  Cholesterol <=> Cholesterol ester. Acyl-CoA + Cholesterol <=> CoA + Cholesterol ester (R01461, EC 2.3.1.26). Catalysed by sterol O-acyltransferase: LACBIDRAFT_188091.
  Cholesterol ester => Cholesterol. Cholesterol ester + H2O <=> Cholesterol + Fatty acid (R01462, EC 3.1.1.13). Catalysed by lysosomal acid lipase/cholesteryl ester hydrolase: LACBIDRAFT_231930, LACBIDRAFT_251443.
